Purine biosynthesis in Thermophilibacter immobilis LZLJ-2

Genome GCF_015277515.1 (Actinomycetota); 14 of 20 orthologous groups present.

- PurF, Glutamine phosphoribosylpyrophosphate amidotransferase (COG0034; EC 2.4.2.14): INP52_RS00185 (WP_194372806.1, 503 aa)
  5-phospho-beta-D-ribosylamine + L-glutamate + diphosphate = 5-phospho-alpha-D-ribose 1-diphosphate + L-glutamine + H2O
- PurD, Phosphoribosylamine-glycine ligase (COG0151; EC 6.3.4.13): INP52_RS00135 (WP_194371348.1, 428 aa)
  5-phospho-beta-D-ribosylamine + glycine + ATP = N(1)-(5-phospho-beta-D-ribosyl)glycinamide + ADP + phosphate + H(+)
- PurN, Folate-dependent phosphoribosylglycinamide formyltransferase (COG0299; EC 2.1.2.2): INP52_RS00195 (WP_194371366.1, 204 aa)
  N(1)-(5-phospho-beta-D-ribosyl)glycinamide + (6R)-10-formyltetrahydrofolate = N(2)-formyl-N(1)-(5-phospho-beta-D-ribosyl)glycinamide + (6S)-5,6,7,8-tetrahydrofolate + H(+)
- PurL1, Phosphoribosylformylglycinamidine (FGAM) synthase, synthetase domain (COG0046; EC 6.3.5.3): INP52_RS01585 (WP_194371808.1, 1243 aa)
  N(2)-formyl-N(1)-(5-phospho-beta-D-ribosyl)glycinamide + L-glutamine + ATP + H2O = 2-formamido-N(1)-(5-O-phospho-beta-D-ribosyl)acetamidine + L-glutamate + ADP + phosphate + H(+)
- PurL2, Phosphoribosylformylglycinamidine (FGAM) synthase, glutamine amidotransferase domain (COG0047; EC 6.3.5.3): INP52_RS01585 (WP_194371808.1, 1243 aa)
  N(2)-formyl-N(1)-(5-phospho-beta-D-ribosyl)glycinamide + L-glutamine + ATP + H2O = 2-formamido-N(1)-(5-O-phospho-beta-D-ribosyl)acetamidine + L-glutamate + ADP + phosphate + H(+)
- PurM, Phosphoribosylaminoimidazole (AIR) synthetase (COG0150; EC 6.3.3.1): INP52_RS00190 (WP_194371364.1, 359 aa)
  2-formamido-N(1)-(5-O-phospho-beta-D-ribosyl)acetamidine + ATP = 5-amino-1-(5-phospho-beta-D-ribosyl)imidazole + ADP + phosphate + H(+)
- PurE, Phosphoribosylcarboxyaminoimidazole (NCAIR) mutase (COG0041; EC 5.4.99.18): INP52_RS00175 (WP_194371362.1, 153 aa)
  5-carboxyamino-1-(5-phospho-D-ribosyl)imidazole + H(+) = 5-amino-1-(5-phospho-D-ribosyl)imidazole-4-carboxylate
- PurC, Phosphoribosylaminoimidazole-succinocarboxamide (SAICAR) synthase (COG0152; EC 6.3.2.6): INP52_RS09690 (WP_194372947.1, 295 aa)
  5-amino-1-(5-phospho-D-ribosyl)imidazole-4-carboxylate + L-aspartate + ATP = (2S)-2-[5-amino-1-(5-phospho-beta-D-ribosyl)imidazole-4-carboxamido]succinate + ADP + phosphate + 2 H(+)
- PurB, Adenylosuccinate lyase (COG0015; EC 4.3.2.2): INP52_RS09715 (WP_194371276.1, 447 aa)
  (1) N(6)-(1,2-dicarboxyethyl)-AMP = fumarate + AMP. (2) (2S)-2-[5-amino-1-(5-phospho-beta-D-ribosyl)imidazole-4-carboxamido]succinate = 5-amino-1-(5-phospho-beta-D-ribosyl)imidazole-4-carboxamide + fumarate
- PurH, Phosphoribosylaminoimidazolecarboxamide formyltransferase (AICAR transformylase) (COG0138; EC 2.1.2.3): INP52_RS09490 (WP_194371220.1, 541 aa)
  (6R)-10-formyltetrahydrofolate + 5-amino-1-(5-phospho-beta-D-ribosyl)imidazole-4-carboxamide = 5-formamido-1-(5-phospho-D-ribosyl)imidazole-4-carboxamide + (6S)-5,6,7,8-tetrahydrofolate
- PurA, Adenylosuccinate synthase (COG0104; EC 6.3.4.4): INP52_RS00125 (WP_194371344.1, 426 aa)
  IMP + L-aspartate + GTP = N(6)-(1,2-dicarboxyethyl)-AMP + GDP + phosphate + 2 H(+)
- GuaB, IMP dehydrogenase/GMP reductase (COG0516; EC 1.1.1.205): INP52_RS04380 (WP_194372729.1, 507 aa)
  IMP + NAD(+) + H2O = XMP + NADH + H(+)
- GuaA1, GMP synthase, glutamine amidotransferase domain (COG0518; EC 6.3.5.2): INP52_RS08465 (WP_194370852.1, 533 aa)
  XMP + L-glutamine + ATP + H2O = GMP + L-glutamate + AMP + diphosphate + 2 H(+)
- GuaA2, GMP synthase, PP-ATPase domain/subunit (COG0519; EC 6.3.5.2): INP52_RS08465 (WP_194370852.1, 533 aa)
  XMP + L-glutamine + ATP + H2O = GMP + L-glutamate + AMP + diphosphate + 2 H(+)
Not found in this genome: PurT (COG0027), PurU (COG0788), PurS (COG1828), PurK (COG0026), PurP (COG1759), PurO (COG3363)
